Ligand: PILRA
Organism: Sus scrofa

Receptors in cell-cell communication lists:
CD8A: listed by ConnectomeDB2025; inferred from the human pair; PMID 35617401